Myo-inositol biosynthesis in Sistotremastrum suecicum HHB10207 ss-3

Class: Polyol metabolism. Proteins placed by automatic annotation (unreviewed entries).

Sub-pathway: myo-inositol from D-glucose 6-phosphate
Step 1 of 2: inositol-3-phosphate synthase (EC 5.5.1.4). Genes: SISSUDRAFT_1049776 (A0A166BM52)
  D-glucose 6-phosphate = 1D-myo-inositol 3-phosphate [RHEA:10716]
Step 2 of 2: inositol-phosphate phosphatase (EC 3.1.3.25). Genes: SISSUDRAFT_1038778 (A0A166J1F7)
  a myo-inositol phosphate + H2O = myo-inositol + phosphate [RHEA:24056]
